# Mannose type O-glycan biosynthesis - Arthrobacter koreensis
KEGG pathway ako00515
Organism: Arthrobacter koreensis (Prokaryotes > Bacteria > Actinomycetota > Arthrobacter)
Derived from the reference map by orthology, which does not show that the pathway is active here.
Only part of this genome's gene assignments is listed here.
Class: Metabolism > Glycan biosynthesis and metabolism

## Reactions
- Dolichyl phosphate D-mannose + [Protein]-L-serine => (Man)1 (Ser/Thr)1. Dolichyl phosphate D-mannose + [Protein]-L-serine <=> Dolichyl phosphate + G13027 (R07620, EC 2.4.1.109). Catalysed by dolichyl-phosphate-mannose-protein mannosyltransferase: N9A08_04925.
